L-serine biosynthesis in Humisphaera borealis

Class: Amino-acid biosynthesis. Proteins placed by automatic annotation (unreviewed entries).

Sub-pathway: L-serine from 3-phospho-D-glycerate
Step 1 of 3: phosphoglycerate dehydrogenase (EC 1.1.1.95); 2-oxoglutarate reductase (EC 1.1.1.399). Genes: IPV69_15475 (A0A7M2WQ79)
  (2R)-3-phosphoglycerate + NAD(+) = 3-phosphooxypyruvate + NADH + H(+) [RHEA:12641]
  (R)-2-hydroxyglutarate + NAD(+) = 2-oxoglutarate + NADH + H(+) [RHEA:49612]
Step 2 of 3: phosphoserine transaminase (EC 2.6.1.52). Genes: serC (IPV69_03405, A0A7M2WY53)
  O-phospho-L-serine + 2-oxoglutarate = 3-phosphooxypyruvate + L-glutamate [RHEA:14329]
  4-(phosphooxy)-L-threonine + 2-oxoglutarate = (R)-3-hydroxy-2-oxo-4-phosphooxybutanoate + L-glutamate [RHEA:16573]
Step 3 of 3: phosphoserine phosphatase (EC 3.1.3.3). Genes: serB (IPV69_17105, A0A7M2WR12)
  O-phospho-D-serine + H2O = D-serine + phosphate [RHEA:24873]
  O-phospho-L-serine + H2O = L-serine + phosphate [RHEA:21208]
